# Manes.05G139200 targets

Organism: Manihot esculenta
Source: PlantRegMap
Method: promoter motif matches that lie in conserved elements or pass the FunTFBS conservation filter

Targets with a functional binding site (FunTFBS) (17):
Manes.01G131300, Manes.03G105800, Manes.11G047100, Manes.07G136300, Manes.02G000900, Manes.03G113300, Manes.S020900, Manes.14G079100, Manes.15G184200, Manes.05G059800, Manes.06G049700, Manes.04G076300, Manes.11G159800, Manes.17G047700, Manes.13G056900, Manes.03G119400, Manes.08G090600

Targets with a motif in a conserved element (84):
Manes.01G054900, Manes.01G096100, Manes.01G228600, Manes.01G237000, Manes.02G020100, Manes.02G089900, Manes.02G182800, Manes.02G216600, Manes.03G024100, Manes.03G024700, Manes.03G035000, Manes.03G038500, Manes.03G044300, Manes.03G071200, Manes.03G114200, Manes.03G186600, Manes.03G206000, Manes.04G020900, Manes.04G077000, Manes.04G086700, Manes.04G099500, Manes.04G118400, Manes.04G141000, Manes.05G009000, Manes.05G010700,
Manes.05G013600, Manes.05G043100, Manes.05G139200, Manes.05G177900, Manes.06G011700, Manes.06G032200, Manes.06G050200, Manes.06G057000, Manes.06G061100, Manes.06G067000, Manes.08G007800, Manes.08G127500, Manes.09G009100, Manes.09G017900, Manes.09G033300, Manes.09G089300, Manes.09G145600, Manes.09G157000, Manes.09G167500, Manes.09G167600, Manes.10G021200, Manes.10G110500, Manes.11G021300, Manes.11G076900, Manes.11G078600,
Manes.11G091000, Manes.11G101000, Manes.11G104900, Manes.12G017100, Manes.12G085100, Manes.12G097200, Manes.13G038300, Manes.13G098100, Manes.13G146700, Manes.14G024200, Manes.14G068700, Manes.14G094600, Manes.14G133800, Manes.14G170200, Manes.15G023800, Manes.15G024100, Manes.15G029300, Manes.15G069900, Manes.15G145400, Manes.15G148900, Manes.16G007000, Manes.16G038100, Manes.16G042700, Manes.16G067700, Manes.16G086200,
Manes.17G079400, Manes.17G079900, Manes.17G119200, Manes.18G004800, Manes.18G042000, Manes.18G073500, Manes.18G094400, Manes.18G122400, Manes.S002300
